MapMan bin: Vesicle trafficking > post-Golgi trafficking > vesicle tethering > TRAPP-II complex-specific components > component TRAPPC2L
Species: Elaeis guineensis
Database: MapMan bin assignment (PLAZA 5.0)
Identifier: 22.3.4.6.3
Parent bin: Vesicle trafficking > post-Golgi trafficking > vesicle tethering > TRAPP-II complex-specific components

Genes assigned to this bin (2):
- p5.00_sc00013_p0193
- p5.00_sc00014_p0098
